One subsystem of AGORA2 Collinsella aerofaciens ERR2230112, a genome-scale metabolic model of Collinsella aerofaciens ERR2230112, version 2.01: 9 reactions and 13 genes.

- 2 ATP + L-glutamine + Water + Bicarbonate => 2 ADP + Carbamoyl phosphate + L-glutamate + 2 proton + hydrogenphosphate in the cytosol. Carbamoyl-Phosphate Synthase (Glutamine-Hydrolysing) (EC 6.3.5.5), encoded by ERR2230112.contigs.RAST.CDS.1075 and ERR2230112.contigs.RAST.CDS.1074.
- L-aspartate + Carbamoyl phosphate => N-Carbamoyl-L-aspartate + proton + hydrogenphosphate in the cytosol. aspartate carbamoyltransferase (EC 2.1.3.2), encoded by ERR2230112.contigs.RAST.CDS.1721.
- (S)-dihydroorotate + Water <=> N-Carbamoyl-L-aspartate + proton in the cytosol. Dihydroorotase (EC 3.5.2.3), encoded by ERR2230112.contigs.RAST.CDS.1722.
- ATP + L-glutamine + Water + UTP => ADP + CTP + L-glutamate + 2 proton + hydrogenphosphate in the cytosol. CTP Synthase (Glutamine) (EC 6.3.4.2), encoded by ERR2230112.contigs.RAST.CDS.1804.
- (S)-dihydroorotate + Ubiquinone-8 => Orotate + Ubiquinol-8 in the cytosol. dihydoorotic acid dehydrogenase (quinone8) (EC 1.3.5.2), encoded by ERR2230112.contigs.RAST.CDS.1723 and ERR2230112.contigs.RAST.CDS.1724.
- Orotate + 5-Phospho-alpha-D-ribose 1-diphosphate => Orotidine 5-phosphate + Diphosphate in the cytosol. Orotidine-5-phosphate pyrophosphate phosphoribosyltransferase (EC 2.4.2.10), encoded by ERR2230112.contigs.RAST.CDS.1429.
- proton + Orotidine 5-phosphate => Carbon dioxide + UMP in the cytosol. Orotidine-5-Phosphate Decarboxylase (EC 4.1.1.23), encoded by ERR2230112.contigs.RAST.CDS.1725.
- (S)-dihydroorotate + Menaquinone 8 => Menaquinol 8 + Orotate in the cytosol. dihydroorotic acid (menaquinone-8) (EC 1.3.5.2), encoded by ERR2230112.contigs.RAST.CDS.1724 and ERR2230112.contigs.RAST.CDS.1723.
- alpha-D-Ribose 5-phosphate + uracil <=> Water + Pseudouridine 5-phosphate in the cytosol. yUMP synthetase (EC 4.2.1.70), encoded by (ERR2230112.contigs.RAST.CDS.1131 and ERR2230112.contigs.RAST.CDS.1307) or unknown genes and ERR2230112.contigs.RAST.CDS.1320 and unknown gene and ERR2230112.contigs.RAST.CDS.1795 and unknown gene).

Genes: ERR2230112.contigs.RAST.CDS.1721, ERR2230112.contigs.RAST.CDS.1075, ERR2230112.contigs.RAST.CDS.1074, ERR2230112.contigs.RAST.CDS.1804, ERR2230112.contigs.RAST.CDS.1723, ERR2230112.contigs.RAST.CDS.1724, ERR2230112.contigs.RAST.CDS.1722, ERR2230112.contigs.RAST.CDS.1725, ERR2230112.contigs.RAST.CDS.1429, ERR2230112.contigs.RAST.CDS.1131, ERR2230112.contigs.RAST.CDS.1307, ERR2230112.contigs.RAST.CDS.1320, ERR2230112.contigs.RAST.CDS.1795

Subsystem: Pyrimidine synthesis